Pathway: RNA polymerase - Thermus parvatiensis
KEGG pathway tpar03020
Organism: Thermus parvatiensis (Prokaryotes > Bacteria > Deinococcota > Thermus)
Projected from a reference pathway through KEGG orthologs, so not all of it need apply to this organism.
Class: Genetic Information Processing > Transcription

## Genes
AV541_01660: DNA-directed RNA polymerase subunit beta' [K03046; EC 2.7.7.6]
AV541_02445: DNA-directed RNA polymerase subunit alpha [K03040; EC 2.7.7.6]
AV541_02955: DNA-directed RNA polymerase subunit omega [K03060; EC 2.7.7.6]
